Organism: Rhodotorula diobovata. Proteins placed by automatic annotation (unreviewed entries).

Sub-pathway: L-glutamate from L-proline
Step 2 of 2: L-glutamate gamma-semialdehyde dehydrogenase (EC 1.2.1.88). Genes: DMC30DRAFT_389772 (A0A5C5G4G6)
  L-glutamate 5-semialdehyde + NAD(+) + H2O = L-glutamate + NADH + 2 H(+) [RHEA:30235]

Pathway: L-proline degradation into L-glutamate (amino-acid degradation) in Rhodotorula diobovata.
